α-linolenate biosynthesis I (plants and red algae)

Organism: Lactuca sativa
Source: LettuceCyc enzyme list, placed on PMN pathways by enzyme name (computationally predicted pathway/genome database)

Identifier: PWY-5997
Pathway class: α-Linolenate Biosynthesis
Linked pathways: a [glycerolipid]-α-linolenate -> arachidonate biosynthesis I (6-desaturase, lower eukaryotes)
Evidence in the reference record: computational

Summary (from the reference record of this pathway):
General Background α-linolenate (often refferred to as simply linolenate) is a polyunsaturated fatty acid (18:3) that is an important constituent of plant membranes. It is also known as an ω-3 fatty acid, referring to the position of the first double bond from the methyl end of the fatty acid. Seed oils are the richest sources of α-linolenate, especially those of rapeseed (canola), soybeans, walnuts, flaxseed (Linseed), perilla, chia and hemp. It is also common in the lipids that are found in thylakoid membranes in the green leaves of broadleaf plants, and in cyanobacteria and alga [PMID 4621688, 414660]. α-linolenate is an essential fatty acid for animals, and is considered an essential dietary requirement for all mammals. About This Pathway In all plant tissues, the major glycerolipids are first synthesized using only palmityl (16:0) and oleoyl (18:1) acyl groups, the products of the plastidic saturated fatty acid synthesis (see palmitate biosynthesis II (bacteria and plants), stearate biosynthesis II (plants) and oleate biosynthesis I (plants)). Subsequent desaturation of the fatty acids to the highly unsaturated forms typical of the membranes of plant cells is carried while they are already attached to lipids. Most of the oleoyl-[acp] is released from the [acp]-moiety and exported from the plastid to the endoplasmic reticulum (ER), and is converted to oleoyl-CoA in the process by the plastidic acyl-CoA synthetase. The oleoyl-CoA is incorporated into lipids, forming a 1,2-diacyl-sn-glycerol-3-phosphate, a diacylglycerol, and a phosphatidylcholine. Further desaturation of the oleoyl groups to linoleoyl groups in the ER occurrs while incorporated into lipids. The first step, which produces a lipid linoleoyl group, is catalyzed by the fatty acyl Δ15 desaturase (endoplasmic reticulum), encoded by the FAD2 gene. The second step, which produces a lipid α-linolenoyl group, is catalyzed by the FAD3-encoded fatty acyl Δ15 desaturase (endoplasmic reticulum). A smaller portion of the oleoyl-[acp] molecules can be incorporated into a 1,2-diacyl-sn-glycerol-3-phosphate and a diacylglycerol within the chloroplast. In this case, the desaturation to a lipid linoleoyl group occurs by a plastidic desaturase, which is encoded by the FAD6 gene, and further desaturation into a lipid α-linolenoyl group is catalyzed by two plastidic desaturases, encoded by the FAD7 and FAD8 genes [PMID 12232435, 11814526].

Reaction steps:
1. a [glycerolipid]-linoleate + 2 reduced ferredoxin [iron-sulfur] cluster + dioxygen + 2 H+ => a [glycerolipid]-α-linolenate + 2 oxidized ferredoxin [iron-sulfur] cluster + 2 H2O (EC 1.14.19.35; RXN-9667)
   enzyme: linolenoyl-lipid 15-desaturase, encoded by LSAT_1_V5_GN_5_171481, LSAT_1_V5_GN_8_70840, LSAT_1_V5_GN_9_35380
2. a [glycerolipid]-linoleate + 2 ferrocytochrome b5 + dioxygen + 2 H+ => a [glycerolipid]-α-linolenate + 2 ferricytochrome b5 + 2 H2O (EC 1.14.19.25; RXN-16046)
   enzyme: linolenoyl-lipid 15-desaturase, encoded by LSAT_1_V5_GN_5_171481, LSAT_1_V5_GN_8_70840, LSAT_1_V5_GN_9_35380

Genes (3): LSAT_1_V5_GN_5_171481, LSAT_1_V5_GN_8_70840, LSAT_1_V5_GN_9_35380
